Fatty acid beta-oxidation in Candidatus Frankia alpina

Class: Lipid metabolism. Proteins placed by automatic annotation (unreviewed entries).

Member: 3-hydroxyacyl-CoA dehydrogenase (EC 1.1.1.35). Genes: E7Y31_16710 (A0A4S5E909)
  a (3S)-3-hydroxyacyl-CoA + NAD(+) = a 3-oxoacyl-CoA + NADH + H(+) [RHEA:22432]
Other members. Genes: E7Y31_13600 (A0A4S5EP52)
